# A6JF60
Organism: Rattus norvegicus (translated from human by orthology)
Evidence: text mining, prediction, high-throughput screens or automatic expansion of pathway diagrams; not curated as such by hand
Identifier: A6JF60

Text-mined or predicted regulation:
Transcription factors without a cited paper, each regulates transcription of A6JF60: A0A8I5ZMQ8, Egr1, Esr1, Fos, Foxa1, Gata3, Hnf4a, Prdm14 [PAZAR, DoRothEA confidence D]; A6JX14, Hhex, Sox13 [ReMap, DoRothEA confidence D]